MapMan bin: Nucleotide metabolism > purines > GMP biosynthesis > AMP deaminase activities > N6-methylated-AMP deaminase (MAPDA/ADAL)
Species: Vanilla planifolia
Database: MapMan bin assignment (PLAZA 5.0)
Identifier: 6.1.2.1.2
Parent bin: Nucleotide metabolism > purines > GMP biosynthesis > AMP deaminase activities

Genes assigned to this bin (2):
- HPP92_016316
- HPP92_016297
